Protoporphyrin-IX biosynthesis in Rhizobium azibense

Class: Porphyrin-containing compound metabolism. Proteins placed by automatic annotation (unreviewed entries).

Sub-pathway: coproporphyrinogen-III from 5-aminolevulinate
Step 1 of 4: porphobilinogen synthase (EC 4.2.1.24). Genes: EV130_108155 (A0A4R3QLW2)
  2 5-aminolevulinate = porphobilinogen + 2 H2O + H(+) [RHEA:24064]
Step 2 of 4: hydroxymethylbilane synthase (EC 2.5.1.61). Genes: hemC (EV130_107313, A0A4R3QP54)
  4 porphobilinogen + H2O = hydroxymethylbilane + 4 NH4(+) [RHEA:13185]
Step 4 of 4: uroporphyrinogen decarboxylase (EC 4.1.1.37). Genes: hemE (EV130_10757, A0A4R3QNI8)
  uroporphyrinogen III + 4 H(+) = coproporphyrinogen III + 4 CO2 [RHEA:19865]

Sub-pathway: protoporphyrinogen-IX from coproporphyrinogen-III (AdoMet route)
Step 1 of 1: coproporphyrinogen dehydrogenase (EC 1.3.98.3). Genes: EV130_1266 (A0A4R3PZW4), EV130_12719 (A0A4R3Q4N8), EV130_10620 (A0A4R3QT91)
  coproporphyrinogen III + 2 S-adenosyl-L-methionine = protoporphyrinogen IX + 2 5'-deoxyadenosine + 2 L-methionine + 2 CO2 [RHEA:15425]

Sub-pathway: protoporphyrinogen-IX from coproporphyrinogen-III (O2 route)
Step 1 of 1: coproporphyrinogen oxidase (EC 1.3.3.3). Genes: hemF (EV130_10520, A0A4V2VFG0)
  coproporphyrinogen III + O2 + 2 H(+) = protoporphyrinogen IX + 2 CO2 + 2 H2O [RHEA:18257]

Sub-pathway: protoporphyrin-IX from protoporphyrinogen-IX
Step 1 of 1. Genes: EV130_10758 (A0A4R3QQR9)
  protoporphyrinogen IX + 3 A = protoporphyrin IX + 3 AH2 [RHEA:62000]
